MapMan bin: Amino acid metabolism > degradation > lysine > D-2-hydroxyglutarate dehydrogenase
Species: Lactuca sativa
Database: MapMan bin assignment (PLAZA 5.0)
Identifier: 4.2.4.4
Parent bin: Amino acid metabolism > degradation > lysine

Genes assigned to this bin (1):
- Lsat_1_v5_gn_2_78121
